Organism: Glycine max
Source: MapMan bin assignment (MapMan store resource 533)

Reader component MBD7 (2):
- LOC100779601 (methyl-CpG-binding domain-containing protein 7-like)
- LOC100795916 (methyl-CpG-binding domain-containing protein 7)

Component IDM1 (2):
LOC100777440, LOC100795889

Component IDM2/IDM3 (4):
LOC100775950 LOC100785823 LOC100786407 LOC100804780

Transposon-derived factor HDP1 (2):
- glyma.18g096800
- LOC100796806 (uncharacterized LOC100796806)

Transposon-derived factor HDP2 (3):
- LOC100793052 (trihelix transcription factor ASR3)
- LOC100798030 (uncharacterized LOC100798030)
- LOC100775406 (uncharacterized LOC100775406)

MapMan bin: Chromatin organisation > DNA methylation > ROS1-mediated DNA demethylation > ROS1-recruitment complex
Identifier: 12.5.3.2
Parent bin: Chromatin organisation > DNA methylation > ROS1-mediated DNA demethylation
Child terms with annotated genes: Chromatin organisation > DNA methylation > ROS1-mediated DNA demethylation > ROS1-recruitment complex > methylation reader component MBD7 (2); Chromatin organisation > DNA methylation > ROS1-mediated DNA demethylation > ROS1-recruitment complex > component IDM1 (2); Chromatin organisation > DNA methylation > ROS1-mediated DNA demethylation > ROS1-recruitment complex > component IDM2/IDM3 (4); Chromatin organisation > DNA methylation > ROS1-mediated DNA demethylation > ROS1-recruitment complex > transposon-derived factor HDP1 (2); Chromatin organisation > DNA methylation > ROS1-mediated DNA demethylation > ROS1-recruitment complex > transposon-derived factor HDP2 (3)
